Tetrahydrofolate biosynthesis in Desulfoprunum benzoelyticum

Class: Cofactor biosynthesis. Proteins placed by automatic annotation (unreviewed entries).

Sub-pathway: 7,8-dihydrofolate from 2-amino-4-hydroxy-6-hydroxymethyl-7,8-dihydropteridine diphosphate and 4-aminobenzoate
Step 1 of 2: dihydropteroate synthase (EC 2.5.1.15). Genes: HNQ81_002903 (A0A840UTM8)
  (7,8-dihydropterin-6-yl)methyl diphosphate + 4-aminobenzoate = 7,8-dihydropteroate + diphosphate [RHEA:19949]
Step 2 of 2: tetrahydrofolate synthase (EC 6.3.2.17); dihydrofolate synthase (EC 6.3.2.12). Genes: HNQ81_001308 (A0A840UMU0)
  (6S)-5,6,7,8-tetrahydrofolyl-(gamma-L-Glu)(n) + L-glutamate + ATP = (6S)-5,6,7,8-tetrahydrofolyl-(gamma-L-Glu)(n+1) + ADP + phosphate + H(+) [RHEA:10580]
  7,8-dihydropteroate + L-glutamate + ATP = 7,8-dihydrofolate + ADP + phosphate + H(+) [RHEA:23584]
  10-formyltetrahydrofolyl-(gamma-L-Glu)(n) + L-glutamate + ATP = 10-formyltetrahydrofolyl-(gamma-L-Glu)(n+1) + ADP + phosphate + H(+) [RHEA:51904]
  (6R)-5,10-methylenetetrahydrofolyl-(gamma-L-Glu)(n) + L-glutamate + ATP = (6R)-5,10-methylenetetrahydrofolyl-(gamma-L-Glu)(n+1) + ADP + phosphate + H(+) [RHEA:51912]

Sub-pathway: 5,6,7,8-tetrahydrofolate from 7,8-dihydrofolate
Step 1 of 1: dihydrofolate reductase (EC 1.5.1.3). Genes: HNQ81_001876 (A0A840UR72)
  (6S)-5,6,7,8-tetrahydrofolate + NADP(+) = 7,8-dihydrofolate + NADPH + H(+) [RHEA:15009]

Not placed at a step:
Other members. Genes: HNQ81_002358 (A0A840US54)
